AMP biosynthesis via salvage pathway in Halodesulfovibrio marinisediminis DSM 17456

Class: Purine metabolism. Proteins placed by automatic annotation (unreviewed entries).

Sub-pathway: AMP from ADP
Step 1 of 1: adenylate kinase (EC 2.7.4.3). Genes: adk (SAMN02745161_0604, A0A1N6DZU4)
  AMP + ATP = 2 ADP [RHEA:12973]
